L-threonine biosynthesis in Marinococcus luteus

Class: Amino-acid biosynthesis. Proteins placed by automatic annotation (unreviewed entries).

Sub-pathway: L-threonine from L-aspartate
Step 1 of 5: aspartate kinase (EC 2.7.2.4). Genes: SAMN05421781_0153 (A0A1H2Q570), SAMN05421781_0272 (A0A1H2QDI2)
  L-aspartate + ATP = 4-phospho-L-aspartate + ADP [RHEA:23776]
Step 2 of 5: aspartate-semialdehyde dehydrogenase (EC 1.2.1.11). Genes: asd (SAMN05421781_0271, A0A1H2QDB1)
  L-aspartate 4-semialdehyde + phosphate + NADP(+) = 4-phospho-L-aspartate + NADPH + H(+) [RHEA:24284]
Step 3 of 5: homoserine dehydrogenase (EC 1.1.1.3). Genes: SAMN05421781_0639 (A0A1H2RA54), SAMN05421781_1774 (A0A1H2UL52), SAMN05421781_2793 (A0A1H2XKC7)
  L-homoserine + NADP(+) = L-aspartate 4-semialdehyde + NADPH + H(+) [RHEA:15761]
Step 4 of 5: homoserine kinase (EC 2.7.1.39). Genes: thrB (SAMN05421781_2795, A0A1H2XLJ7)
  L-homoserine + ATP = O-phospho-L-homoserine + ADP + H(+) [RHEA:13985]
Step 5 of 5: threonine synthase (EC 4.2.3.1). Genes: SAMN05421781_2794 (A0A1H2XKR7)
  O-phospho-L-homoserine + H2O = L-threonine + phosphate [RHEA:10840]
